Pathway: N-Glycan biosynthesis - Branchiostoma floridae (Florida lancelet)
KEGG pathway bfo00510
Organism: Branchiostoma floridae (Florida lancelet) (Eukaryotes > Animals > other Chordates > Cephalochordates)
Derived from the reference map by orthology, which does not show that the pathway is active here.
Class: Metabolism > Glycan biosynthesis and metabolism

[N-glycan precursor trimming (module M00073, complete in this genome)]
1) (Glc)3 (GlcNAc)2 (Man)9 (Asn)1 => (Glc)2 (GlcNAc)2 (Man)9 (Asn)1. H2O + G00009 <=> beta-D-Glucose + G00171 (R05979, EC 3.2.1.106). Catalysed by mannosyl-oligosaccharide glucosidase: 118413255.
2) (Glc)2 (GlcNAc)2 (Man)9 (Asn)1 => (Glc)1 (GlcNAc)2 (Man)9 (Asn)1. H2O + G00171 <=> D-Glucose + G00010 (R05980, EC 3.2.1.207). Catalysed by mannosyl-oligosaccharide alpha-1,3-glucosidase: 118430029.
3) (Glc)1 (GlcNAc)2 (Man)9 (Asn)1 => (GlcNAc)2 (Man)9 (Asn)1. H2O + G00010 <=> D-Glucose + G00011 (R05981, EC 3.2.1.207). Catalysed by mannosyl-oligosaccharide alpha-1,3-glucosidase: 118430029.
4) (GlcNAc)2 (Man)9 (Asn)1 => (GlcNAc)2 (Man)8 (Asn)1. H2O + G00011 <=> D-Mannose + G10694 (R06722, EC 3.2.1.209). Catalysed by endoplasmic reticulum Man9GlcNAc2 1,2-alpha-mannosidase: 118420800.
5) (GlcNAc)2 (Man)8 (Asn)1 => (GlcNAc)2 (Man)5 (Asn)1. G10694 + 3 H2O <=> G00012 + 3 D-Mannose (R12479, EC 3.2.1.113). Catalysed by mannosyl-oligosaccharide alpha-1,2-mannosidase: 118422544.

[N-glycan precursor biosynthesis (module M00055, partly present)]
1) Dolichyl phosphate => N-Acetyl-D-glucosaminyldiphosphodolichol. UDP-N-acetyl-alpha-D-glucosamine + Dolichyl phosphate <=> UMP + N-Acetyl-D-glucosaminyldiphosphodolichol (R05969, EC 2.7.8.15). Catalysed by UDP-N-acetylglucosamine--dolichyl-phosphate N-acetylglucosaminephosphotransferase: 118419640.
2) N-Acetyl-D-glucosaminyldiphosphodolichol => N,N'-Chitobiosyldiphosphodolichol. UDP-N-acetyl-D-glucosamine + N-Acetyl-D-glucosaminyldiphosphodolichol <=> UDP + N,N'-Chitobiosyldiphosphodolichol (R05970, EC 2.4.1.141). Catalysed by beta-1,4-N-acetylglucosaminyltransferase: 118411276, 118419000; beta-1,4-N-acetylglucosaminyltransferase: 118407060, 118432526.
3) N,N'-Chitobiosyldiphosphodolichol => (GlcNAc)2 (Man)1 (PP-Dol)1. GDP-D-mannose + N,N'-Chitobiosyldiphosphodolichol <=> GDP + G00003 (R05972, EC 2.4.1.142). Catalysed by beta-1,4-mannosyltransferase: 118428827.
4) (GlcNAc)2 (Man)1 (PP-Dol)1 => (GlcNAc)2 (Man)2 (PP-Dol)1. GDP-D-mannose + G00003 <=> GDP + G00004 (R05973, EC 2.4.1.132). Catalysed by alpha-1,3/alpha-1,6-mannosyltransferase: 118431347.
5) (GlcNAc)2 (Man)2 (PP-Dol)1 => (GlcNAc)2 (Man)3 (PP-Dol)1. GDP-D-mannose + G00004 <=> GDP + G00005 (R06238, EC 2.4.1.257). Catalysed by alpha-1,3/alpha-1,6-mannosyltransferase: 118431347.
6) (GlcNAc)2 (Man)3 (PP-Dol)1 => (GlcNAc)2 (Man)4 (PP-Dol)1. G00005 + GDP-D-mannose <=> G10526 + GDP (R06127, EC 2.4.1.131). Catalysed by alpha-1,2-mannosyltransferase: 118419407.
7) (GlcNAc)2 (Man)4 (PP-Dol)1 => (GlcNAc)2 (Man)5 (PP-Dol)1. G10526 + GDP-D-mannose <=> G00006 + GDP (R06128, EC 2.4.1.131). Catalysed by alpha-1,2-mannosyltransferase: 118419407.
8) (GlcNAc)2 (Man)5 (PP-Dol)1 => (GlcNAc)2 (Man)6 (PP-Dol)1. Dolichyl phosphate D-mannose + G00006 <=> Dolichyl phosphate + G10595 (R06258, EC 2.4.1.258). Catalysed by alpha-1,3-mannosyltransferase: 118430771.
9) (GlcNAc)2 (Man)6 (PP-Dol)1 => (GlcNAc)2 (Man)7 (PP-Dol)1. Dolichyl phosphate D-mannose + G10595 <=> Dolichyl phosphate + G10596 (R06259, EC 2.4.1.259). Catalysed by alpha-1,2-mannosyltransferase: 118427851.
10) (GlcNAc)2 (Man)7 (PP-Dol)1 => (GlcNAc)2 (Man)8 (PP-Dol)1. Dolichyl phosphate D-mannose + G10596 <=> Dolichyl phosphate + G10597 (R06260, EC 2.4.1.260). Catalysed by alpha-1,6-mannosyltransferase: 118415924.
11) (GlcNAc)2 (Man)8 (PP-Dol)1 => (GlcNAc)2 (Man)9 (PP-Dol)1. Dolichyl phosphate D-mannose + G10597 <=> Dolichyl phosphate + G00007 (R06261, EC 2.4.1.261). Catalysed by alpha-1,2-mannosyltransferase: 118427851.
12) From the substrate of step 1: Dolichyl phosphate => Dolichyl beta-D-glucosyl phosphate. UDP-glucose + Dolichyl phosphate <=> UDP + Dolichyl beta-D-glucosyl phosphate (R01005, EC 2.4.1.117). Catalysed by dolichyl-phosphate beta-glucosyltransferase: 118419561.
13) Dolichyl beta-D-glucosyl phosphate + (GlcNAc)2 (Man)9 (PP-Dol)1 => (Glc)1 (GlcNAc)2 (Man)9 (PP-Dol)1. Dolichyl D-glucosyl phosphate + G00007 <=> Dolichyl phosphate + G10598 (R06262, EC 2.4.1.267). Catalysed by alpha-1,3-glucosyltransferase: 118432733.
14) (Glc)1 (GlcNAc)2 (Man)9 (PP-Dol)1 => (Glc)2 (GlcNAc)2 (Man)9 (PP-Dol)1. Dolichyl D-glucosyl phosphate + G10598 <=> Dolichyl phosphate + G10599 (R06263, EC 2.4.1.265). Catalysed by alpha-1,3-glucosyltransferase: 118419518.
15) (Glc)2 (GlcNAc)2 (Man)9 (PP-Dol)1 => (Glc)3 (GlcNAc)2 (Man)9 (PP-Dol)1. Reaction R06264. No gene is listed for this step.

[N-glycan biosynthesis, complex type (module M00075, partly present)]
1) (GlcNAc)3 (Man)5 (Asn)1 => (GlcNAc)3 (Man)3 (Asn)1. G00013 + 2 H2O <=> G00014 + 2 alpha-D-Mannose (R05984, EC 3.2.1.114). Catalysed by alpha-mannosidase II: 118411916.
2) (GlcNAc)3 (Man)3 (Asn)1 => (GlcNAc)4 (Man)3 (Asn)1. UDP-N-acetyl-D-glucosamine + G00014 <=> UDP + G00015 (R05985, EC 2.4.1.143). Catalysed by alpha-1,6-mannosyl-glycoprotein beta-1,2-N-acetylglucosaminyltransferase: 118414119.
3) (GlcNAc)4 (Man)3 (Asn)1 => (GlcNAc)5 (Man)3 (Asn)1. Reaction R05986. No gene is listed for this step.
4) From the product of step 2: (GlcNAc)4 (Man)3 (Asn)1 => (GlcNAc)5 (Man)3 (Asn)1. UDP-N-acetyl-D-glucosamine + G00015 <=> UDP + G00020 (R05987, EC 2.4.1.145). Catalysed by alpha-1,3-mannosylglycoprotein beta-1,4-N-acetylglucosaminyltransferase A/B: 118420033.
5) (GlcNAc)5 (Man)3 (Asn)1 => (GlcNAc)6 (Man)3 (Asn)1. UDP-N-acetyl-D-glucosamine + G00020 <=> UDP + G00021 (R05991, EC 2.4.1.155). Catalysed by alpha-1,3(6)-mannosylglycoprotein beta-1,6-N-acetyl-glucosaminyltransferase: 118405638.
6) (GlcNAc)6 (Man)3 (Asn)1 => (GlcNAc)7 (Man)3 (Asn)1. UDP-N-acetyl-D-glucosamine + G00021 <=> UDP + G00022 (R05992, EC 2.4.1.201). Catalysed by alpha-1,3-mannosylglycoprotein beta-1,4-N-acetylglucosaminyltransferase C: 118413034, 118413212, 118413214.
7) From the product of step 2: (GlcNAc)4 (Man)3 (Asn)1 => Core fucose. GDP-L-fucose + G00015 <=> GDP + Core fucose (R05988, EC 2.4.1.68). Catalysed by glycoprotein 6-alpha-L-fucosyltransferase: 118414291.
8) Core fucose => (Gal)2 (GlcNAc)4 (LFuc)1 (Man)3 (Asn)1. Reaction R05989. No gene is listed for this step.
9) (Gal)2 (GlcNAc)4 (LFuc)1 (Man)3 (Asn)1 => DS 3. Reaction R05990. No gene is listed for this step.

[Further reactions]
* (Glc)3 (GlcNAc)2 (Man)9 (PP-Dol)1 + Protein asparagine => Dolichyl diphosphate + (Glc)3 (GlcNAc)2 (Man)9 (Asn)1. Protein asparagine + G00008 <=> Dolichyl diphosphate + G00009 (R05976, EC 2.4.99.18). Catalysed by dolichyl-diphosphooligosaccharide---protein glycosyltransferase: 118403582, 118405159; dolichyl-diphosphooligosaccharide---protein glycosyltransferase subunit 1 (ribophorin I): 118415886; dolichyl-diphosphooligosaccharide---protein glycosyltransferase subunit 2 (ribophorin II): 118404202; dolichyl-diphosphooligosaccharide---protein glycosyltransferase subunit DAD1/OST2: 118418410; dolichyl-diphosphooligosaccharide---protein glycosyltransferase subunit DDOST/WBP1: 118430635; dolichyl-diphosphooligosaccharide---protein glycosyltransferase subunit MAGT1/TUSC3: 118419964; oligosaccharyltransferase complex subunit OSTC: 118410988.
* Dolichol => Dolichyl phosphate. CTP + Dolichol <=> CDP + Dolichyl phosphate (R01018, EC 2.7.1.108). Catalysed by dolichol kinase: 118432113.
* GDP-mannose + Dolichyl phosphate => Dolichyl phosphate D-mannose. GDP-mannose + Dolichyl phosphate <=> GDP + Dolichyl phosphate D-mannose (R01009, EC 2.4.1.83). Catalysed by dolichol-phosphate mannosyltransferase: 118418332; dolichol phosphate-mannose biosynthesis regulatory protein: 118419375; dolichol-phosphate mannosyltransferase subunit 3: 118416926.
* (GlcNAc)2 (Man)5 (Asn)1 => (GlcNAc)3 (Man)5 (Asn)1. UDP-N-acetyl-D-glucosamine + G00012 <=> UDP + G00013 (R05983, EC 2.4.1.101). Catalysed by alpha-1,3-mannosyl-glycoprotein beta-1,2-N-acetylglucosaminyltransferase: 118412189.
* Dolichyl diphosphate => Dolichyl phosphate. Dolichyl diphosphate + H2O <=> Dolichyl phosphate + Orthophosphate (R01004, EC 3.6.1.43). Catalysed by dolichyldiphosphatase: 118420667.
* Polyprenol => Dolichol. Dolichol + NADP+ <=> Polyprenol + NADPH + H+ (R12299, EC 1.3.1.94). Catalysed by 3-oxo-5-alpha-steroid 4-dehydrogenase 3 / polyprenol reductase: 118419203.
* ditrans,polycis-Polyprenal => Dolichal. Dolichal + NADP+ <=> ditrans,polycis-Polyprenal + NADPH + H+ (R13444, EC 1.3.1.94). Catalysed by 3-oxo-5-alpha-steroid 4-dehydrogenase 3 / polyprenol reductase: 118419203.

[Interactions and regulation (reference wiring, genes placed by orthology)]
* 118420800 [MAN1B] is linked to 118422544 [MAN1A_C] (relation type not given).
* 118422544 [MAN1A_C] is linked to 118412189 [MGAT1] (relation type not given).

[Other genes on the map]
* 118418499: beta-galactoside alpha-2,6-sialyltransferase 2-like isoform X1 [K00779; EC 2.4.3.1]

[Modules complete in this genome]
* N-glycosylation by oligosaccharyltransferase (M00072)
* N-glycan precursor trimming (M00073)
